Glycerol degradation via glycerol kinase pathway in Enterococcus pallens ATCC BAA-351

Class: Polyol metabolism. Proteins placed by automatic annotation (unreviewed entries).

Sub-pathway: sn-glycerol 3-phosphate from glycerol
Step 1 of 1: glycerol kinase (EC 2.7.1.30). Genes: glpK (UAU_04952, R2PPU2), glpK (UAU_02736, R2SYL1)
  glycerol + ATP = sn-glycerol 3-phosphate + ADP + H(+) [RHEA:21644]
